Acylcarnitine 3-Methyloctadecanoylcarnitine (SMP0123687, PW125143)

Organism: Homo sapiens
Category: Metabolic

Description
3-Methyloctadecanoylcarnitine is an acylcarnitine. The general role of acylcarnitines is to transport acyl-groups, organic acids and fatty acids, from the cytoplasm into the mitochondria so that they can be broken down to produce energy. As part of this process, 3-methyloctadecanoic acid is first transported into the cell via the long-chain fatty acid transport protein 1 (FATP1). Once inside the cell it undergoes a reaction to form an acyl-CoA derivative called 3-methyloctadecanoyl-CoA. This reaction is facilitated by the long-chain fatty-acid CoA ligase 1 protein, which adds a CoA moiety to appropriate acyl groups. Many acyl-CoA groups will then further react with other zwitterionic compounds such as carnitine (to form acylcarnitines) and amino acids (to form acyl amides). The carnitine needed to form acylcarnitines inside the cell is transported into the cell by the organic cation/carnitine transporter 2. In forming an acylcarnitine derivative, 3-methyloctadecanoyl-CoA reacts with L-carnitine to form 3-methyloctadecanoylcarnitine. This reaction is catalyzed by carnitine O-palmitoyltransferase. This enzyme resides in the mitochondrial outer membrane. While this reaction takes place, the 3-methyloctadecanoylcarnitine is moved into the mitochondrial intermembrane space. Following the reaction, the newly synthesized acylcarnitine is transported into the mitochondrial matrix by a mitochondrial carnitine/acylcarnitine carrier protein found in the mitochondrial inner membrane. Once in the matrix, 3-methyloctadecanoylcarnitine can react with the carnitine O-palmitoyltransferase 2 enzyme found in the mitochondrial inner membrane to once again form 3-methyloctadecanoyl-CoA and L-carnitine. 3-Methyloctadecanoyl-CoA then enters into the mitochondrial beta-oxidation pathway to form aceytl-CoA. Acetyl-CoA can go on to enter the TCA cycle, or it can react with L-carnitine to form L-acetylcarnitine in a reaction catalyzed by Carnitine O-acetyltransferase. This reaction can occur in both directions, and L-acetylcarnitine and CoA can react to form acetyl-CoA and L-carnitine in certain circumstances. Finally, acetyl-CoA in the cytosol can be catalyzed by acetyl-CoA carboxylase 1 to form malonyl-CoA, which inhibits the action of carnitine O-palmitoyltransferase 1, thereby preventing 3-methyloctadecanoylcarnitine from forming and thereby preventing it from being transported into the mitochondria.

Reactions among these elements
1. Malonyl-CoA => Acetyl-CoA + Carbon dioxide; enzyme: Malonyl-CoA decarboxylase, mitochondrial (MLYCD)
2. Acetyl-CoA + L-Carnitine <=> L-Acetylcarnitine + Coenzyme A; enzyme: Carnitine O-acetyltransferase (CRAT)
3. L-Acetylcarnitine + L-Carnitine => Acetyl-CoA + Coenzyme A; enzyme: Carnitine O-acetyltransferase (CRAT)
4. Acetyl-CoA => Malonyl-CoA; enzyme: Acetyl-CoA carboxylase 1 (ACACA)

Proteins
Carnitine O-palmitoyltransferase 1, liver isoform (CPT1A, P50416); Long-chain fatty acid transport protein 1 (SLC27A1, Q6PCB7); Mitochondrial carnitine/acylcarnitine carrier protein (SLC25A20, O43772); Long-chain-fatty-acid--CoA ligase 1 (ACSL1, P33121); Acetyl-CoA carboxylase 1 (ACACA, Q13085); Malonyl-CoA decarboxylase, mitochondrial (MLYCD, O95822); Carnitine O-palmitoyltransferase 2, mitochondrial (CPT2, P23786); Carnitine O-acetyltransferase (CRAT, P43155); Transporter

Genes in the diagram
SLC22A5

Compounds and other labels in the diagram
Acetyl-CoA; Adenosine monophosphate; Adenosine triphosphate; Biotin; Carbon dioxide; Coenzyme A; Fatty Acids; L-Acetylcarnitine; L-Carnitine; Magnesium; Malonyl-CoA; Manganese; Pyrophosphate

References
PMID 1607358, PMID 8584017, PMID 14702039, PMID 12189492, PMID 7892212